A KEGG organism pathway
Organism: Enterobacter soli (Prokaryotes > Bacteria > Enterobacteria > Enterobacter)
Derived from the reference map by orthology, which does not show that the pathway is active here.

## Reaction sequence 1 (genes listed for only part of it)
Step 1: L-Methionine => S-Adenosyl-L-methionine. Orthophosphate + Diphosphate + S-Adenosyl-L-methionine <=> ATP + L-Methionine + H2O (R00177, EC 2.5.1.6). Catalysed by S-adenosylmethionine synthetase: Entas_3612.
Step 2: S-Adenosyl-L-methionine => S-Adenosylmethioninamine. S-Adenosyl-L-methionine + H+ <=> S-Adenosylmethioninamine + CO2 (R00178, EC 4.1.1.50). Catalysed by S-adenosylmethionine decarboxylase: Entas_0722.
Step 3: S-Adenosylmethioninamine => 5'-Methylthioadenosine. S-Adenosylmethioninamine + Putrescine <=> 5'-Methylthioadenosine + Spermidine (R01920, EC 2.5.1.16). Catalysed by spermidine synthase: Entas_0723.
Step 4: 5'-Methylthioadenosine => 5-Methylthio-D-ribose. 5'-Methylthioadenosine + H2O <=> Adenine + 5-Methylthio-D-ribose (R01401, EC 3.2.2.9). Catalysed by adenosylhomocysteine nucleosidase: Entas_0757.
Step 5: 5-Methylthio-D-ribose => S-Methyl-5-thio-D-ribose 1-phosphate. ATP + 5-Methylthio-D-ribose <=> ADP + S-Methyl-5-thio-D-ribose 1-phosphate (R04143, EC 2.7.1.100). Catalysed by 5-methylthioribose kinase: Entas_1109.
- Alternative to steps 4-5: 5'-Methylthioadenosine => S-Methyl-5-thio-D-ribose 1-phosphate. 5'-Methylthioadenosine + Orthophosphate <=> Adenine + S-Methyl-5-thio-D-ribose 1-phosphate (R01402, EC 2.4.2.28). Catalysed by purine-nucleoside/S-methyl-5'-thioadenosine phosphorylase / adenosine deaminase: Entas_3304.
Step 6: S-Methyl-5-thio-D-ribose 1-phosphate <=> S-Methyl-5-thio-D-ribulose 1-phosphate (R04420, EC 5.3.1.23). Catalysed by methylthioribose-1-phosphate isomerase: Entas_1110.
Step 7: S-Methyl-5-thio-D-ribulose 1-phosphate => 2,3-Diketo-5-methylthiopentyl-1-phosphate. S-Methyl-5-thio-D-ribulose 1-phosphate <=> 2,3-Diketo-5-methylthiopentyl-1-phosphate + H2O (R07392, EC 4.2.1.109). Catalysed by methylthioribulose-1-phosphate dehydratase: Entas_1114.
Step 8: 2,3-Diketo-5-methylthiopentyl-1-phosphate => 2-Hydroxy-3-keto-5-methylthiopentenyl-1-phosphate. Reaction R07393. No gene is listed for this step.
Step 9: 2-Hydroxy-3-keto-5-methylthiopentenyl-1-phosphate => 1,2-Dihydroxy-5-(methylthio)pent-1-en-3-one. Reaction R07394. No gene is listed for this step.
- Alternative to steps 8-9: 2,3-Diketo-5-methylthiopentyl-1-phosphate => 1,2-Dihydroxy-5-(methylthio)pent-1-en-3-one. 2,3-Diketo-5-methylthiopentyl-1-phosphate + H2O <=> 1,2-Dihydroxy-5-(methylthio)pent-1-en-3-one + Orthophosphate (R07395, EC 3.1.3.77). Catalysed by enolase-phosphatase E1: Entas_1113.
Step 10: 1,2-Dihydroxy-5-(methylthio)pent-1-en-3-one => 4-Methylthio-2-oxobutanoic acid. 1,2-Dihydroxy-5-(methylthio)pent-1-en-3-one + Oxygen <=> 4-Methylthio-2-oxobutanoic acid + Formate (R07364, EC 1.13.11.54). Catalysed by 1,2-dihydroxy-3-keto-5-methylthiopentene dioxygenase: Entas_1112.
Step 11: 4-Methylthio-2-oxobutanoic acid => L-Methionine. 4-Methylthio-2-oxobutanoic acid + L-Glutamate <=> L-Methionine + 2-Oxoglutarate (R07396, EC 2.6.1.57). Catalysed by aromatic-amino-acid transaminase: Entas_0293.

## Reaction sequence 2 (genes listed for only part of it)
Step 1: L-Aspartate => 4-Phospho-L-aspartate. ATP + L-Aspartate <=> ADP + 4-Phospho-L-aspartate (R00480, EC 2.7.2.4). Catalysed by aspartate kinase: Entas_0251; bifunctional aspartokinase / homoserine dehydrogenase 1: Entas_0611; bifunctional aspartokinase / homoserine dehydrogenase 2: Entas_4329.
Step 2: 4-Phospho-L-aspartate => L-Aspartate 4-semialdehyde. L-Aspartate 4-semialdehyde + Orthophosphate + NADP+ <=> 4-Phospho-L-aspartate + NADPH + H+ (R02291, EC 1.2.1.11). Catalysed by aspartate-semialdehyde dehydrogenase: Entas_4131.
Step 3: L-Aspartate 4-semialdehyde <=> L-Homoserine. L-Homoserine + NAD+ <=> L-Aspartate 4-semialdehyde + NADH + H+ (R01773, EC 1.1.1.3). Catalysed by bifunctional aspartokinase / homoserine dehydrogenase 1: Entas_0611; bifunctional aspartokinase / homoserine dehydrogenase 2: Entas_4329. Alternatively: L-Homoserine + NADP+ <=> L-Aspartate 4-semialdehyde + NADPH + H+ (R01775, EC 1.1.1.3). Catalysed by bifunctional aspartokinase / homoserine dehydrogenase 1: Entas_0611; bifunctional aspartokinase / homoserine dehydrogenase 2: Entas_4329.
Step 4: L-Homoserine <=> O-Succinyl-L-homoserine. Succinyl-CoA + L-Homoserine <=> CoA + O-Succinyl-L-homoserine (R01777, EC 2.3.1.46). Catalysed by homoserine O-succinyltransferase/O-acetyltransferase: Entas_0239.
Step 5: O-Succinyl-L-homoserine => L-Cystathionine. O-Succinyl-L-homoserine + L-Cysteine <=> L-Cystathionine + Succinate (R03260, EC 2.5.1.48). Catalysed by cystathionine gamma-synthase: Entas_4330.
Step 6: From the product of step 3: L-Homoserine => O-Phospho-L-homoserine. ATP + L-Homoserine <=> ADP + O-Phospho-L-homoserine (R01771, EC 2.7.1.39). Catalysed by homoserine kinase: Entas_0612.
Step 7: O-Phospho-L-homoserine => L-Cystathionine. Reaction R13363. No gene is listed for this step.
Step 8: L-Cystathionine => L-Homocysteine. L-Cystathionine + H2O <=> L-Homocysteine + Ammonia + Pyruvate (R01286, EC 4.4.1.13). Catalysed by cysteine-S-conjugate beta-lyase: Entas_3683; cysteine-S-conjugate beta-lyase: Entas_1848, Entas_3811.
Step 9: L-Homocysteine => L-Methionine. 5-Methyltetrahydrofolate + L-Homocysteine <=> Tetrahydrofolate + L-Methionine (R00946, EC 2.1.1.13). Catalysed by 5-methyltetrahydrofolate--homocysteine methyltransferase: Entas_0244. Alternatively: 5-Methyltetrahydropteroyltri-L-glutamate + L-Homocysteine <=> Tetrahydropteroyltri-L-glutamate + L-Methionine (R04405, EC 2.1.1.14). Catalysed by 5-methyltetrahydropteroyltriglutamate--homocysteine methyltransferase: Entas_1076, Entas_4250.

## Reaction sequence 3
Step 1: L-Serine <=> O-Acetyl-L-serine. L-Serine + Acetyl-CoA <=> O-Acetyl-L-serine + CoA (R00586, EC 2.3.1.30). Catalysed by serine O-acetyltransferase: Entas_0137.
Step 2: O-Acetyl-L-serine + Hydrogen sulfide => L-Cysteine. O-Acetyl-L-serine + Hydrogen sulfide <=> L-Cysteine + Acetate (R00897, EC 2.5.1.47). Catalysed by cysteine synthase: Entas_3148, Entas_0947.

## Reaction sequence 4
Step 1: L-Serine + L-Homocysteine => L-Cystathionine. L-Serine + L-Homocysteine <=> L-Cystathionine + H2O (R01290, EC 4.2.1.22). Catalysed by cystathionine beta-synthase: Entas_1789.
Step 2: L-Cystathionine <=> L-Cysteine. L-Cystathionine + H2O <=> L-Cysteine + Ammonia + 2-Oxobutanoate (R01001, EC 4.4.1.1). Catalysed by cystathionine gamma-lyase: Entas_1788.

## Reaction sequence 5 (genes listed for only part of it)
Step 1: L-Methionine => S-Adenosyl-L-methionine. Reaction R00177 (Entas_3612), as in step 1 of reaction sequence 1.
Step 2: S-Adenosyl-L-methionine => S-Adenosyl-L-homocysteine. Reaction R10404. No gene is listed for this step.
Step 3: S-Adenosyl-L-homocysteine => S-Ribosyl-L-homocysteine. S-Adenosyl-L-homocysteine + H2O <=> S-Ribosyl-L-homocysteine + Adenine (R00194, EC 3.2.2.9). Catalysed by adenosylhomocysteine nucleosidase: Entas_0757.
Step 4: S-Ribosyl-L-homocysteine => L-Homocysteine. S-Ribosyl-L-homocysteine <=> (S)-4,5-Dihydroxypentane-2,3-dione + L-Homocysteine (R01291, EC 4.4.1.21). Catalysed by S-ribosylhomocysteine lyase: Entas_3399.
Step 5: L-Homocysteine => L-Cystathionine. Reaction R10305. No gene is listed for this step.
Step 6: L-Cystathionine <=> L-Cysteine. Reaction R01001 (Entas_1788), as in step 2 of reaction sequence 4.

## Further reactions
- S-Adenosyl-L-methionine => S-Adenosyl-L-homocysteine. S-Adenosyl-L-methionine + DNA cytosine <=> S-Adenosyl-L-homocysteine + 5-Methylcytosine in DNA (R04858, EC 2.1.1.37). Catalysed by DNA (cytosine-5)-methyltransferase 1: Entas_2756.
- 1,2-Dihydroxy-5-(methylthio)pent-1-en-3-one => 3-(Methylthio)propanoate. 1,2-Dihydroxy-5-(methylthio)pent-1-en-3-one + Oxygen <=> 3-(Methylthio)propanoate + Formate + CO (R07363, EC 1.13.11.53). Catalysed by 1,2-dihydroxy-3-keto-5-methylthiopentene dioxygenase: Entas_1112.
- L-Homocysteine => L-Methionine. S-Methyl-L-methionine + L-Homocysteine <=> 2 L-Methionine (R11063, EC 2.1.1.10). Catalysed by homocysteine S-methyltransferase: Entas_0853.
- L-Homoserine => O-Acetyl-L-homoserine. Acetyl-CoA + L-Homoserine <=> CoA + O-Acetyl-L-homoserine (R01776, EC 2.3.1.31). Catalysed by homoserine O-succinyltransferase/O-acetyltransferase: Entas_0239.
- O-Acetyl-L-homoserine => L-Homocysteine. O-Acetyl-L-homoserine + Thiosulfate + Thioredoxin + H+ <=> L-Homocysteine + Sulfite + Thioredoxin disulfide + Acetate (R02026). Catalysed by cystathionine gamma-synthase: Entas_4330.
- O-Acetyl-L-homoserine => L-Cystathionine. O-Acetyl-L-homoserine + L-Cysteine <=> L-Cystathionine + Acetate (R03217, EC 2.5.1.48). Catalysed by cystathionine gamma-synthase: Entas_4330.
- O-Succinyl-L-homoserine => 2-Oxobutanoate. O-Succinyl-L-homoserine + H2O <=> 2-Oxobutanoate + Succinate + Ammonia (R00999, EC 2.5.1.48). Catalysed by cystathionine gamma-synthase: Entas_4330.
- 2-Oxobutanoate <=> (S)-2-Aminobutanoate. (S)-2-Aminobutanoate + 2-Oxoglutarate <=> 2-Oxobutanoate + L-Glutamate (R10991, EC 2.6.1.42). Catalysed by branched-chain amino acid aminotransferase: Entas_4300.
- (S)-2-Aminobutanoate => gamma-L-Glutamyl-L-2-aminobutyrate. ATP + L-Glutamate + (S)-2-Aminobutanoate <=> ADP + Orthophosphate + gamma-L-Glutamyl-L-2-aminobutyrate (R10993, EC 6.3.2.2). Catalysed by glutamate---cysteine ligase: Entas_3400.
- O-Succinyl-L-homoserine => L-Homocysteine. O-Succinyl-L-homoserine + Hydrogen sulfide <=> L-Homocysteine + Succinate (R01288, EC 2.5.1.48). Catalysed by cystathionine gamma-synthase: Entas_4330.
- L-Cysteine <=> Pyruvate. L-Cysteine + H2O <=> Hydrogen sulfide + Pyruvate + Ammonia (R00782, EC 4.4.1.1, 4.4.1.13, 4.4.1.28). Catalysed by cystathionine gamma-lyase: Entas_1788; cysteine-S-conjugate beta-lyase: Entas_3683; cysteine-S-conjugate beta-lyase: Entas_1848, Entas_3811; L-cysteine desulfidase: Entas_0947.
- 3-Sulfino-L-alanine => 3-Sulfinylpyruvate. 3-Sulfino-L-alanine + 2-Oxoglutarate <=> 3-Sulfinylpyruvate + L-Glutamate (R02619, EC 2.6.1.1). Catalysed by aspartate aminotransferase: Entas_1435.
- Mercaptopyruvate => 3-Mercaptolactate. 3-Mercaptolactate + NAD+ <=> Mercaptopyruvate + NADH + H+ (R03104, EC 1.1.1.27). Catalysed by L-lactate dehydrogenase: Entas_2149.
- Mercaptopyruvate => Pyruvate. Mercaptopyruvate + Thioredoxin <=> Hydrogen sulfide + Pyruvate + Thioredoxin disulfide (R03105, EC 2.8.1.2). Catalysed by thiosulfate/3-mercaptopyruvate sulfurtransferase: Entas_3246.
- L-Cysteine <=> Mercaptopyruvate. L-Cysteine + 2-Oxoglutarate <=> Mercaptopyruvate + Glutamate (R00896, EC 2.6.1.1). Catalysed by aspartate aminotransferase: Entas_1435.
- L-Cysteate <=> 3-Sulfopyruvate. L-Cysteate + 2-Oxoglutarate <=> 3-Sulfopyruvate + L-Glutamate (R02433, EC 2.6.1.1). Catalysed by aspartate aminotransferase: Entas_1435.
- L-Cysteine <=> D-Cysteine (R00903, EC 5.1.1.10). Catalysed by amino-acid racemase: Entas_3536.
- D-Cysteine => Pyruvate. D-Cysteine + H2O <=> Hydrogen sulfide + Ammonia + Pyruvate (R01874, EC 4.4.1.15). Catalysed by D-cysteine desulfhydrase: Entas_2636.
- L-Cystine => Thiocysteine. L-Cystine + H2O <=> Pyruvate + Ammonia + Thiocysteine (R02408, EC 4.4.1.1, 4.4.1.13). Catalysed by cystathionine gamma-lyase: Entas_1788; cysteine-S-conjugate beta-lyase: Entas_3683; cysteine-S-conjugate beta-lyase: Entas_1848, Entas_3811.
- L-Serine => Dehydroalanine. L-Serine <=> Dehydroalanine + H2O (R00590, EC 4.3.1.17). Catalysed by L-serine dehydratase: Entas_2521, Entas_3497.
- O-Phospho-L-serine <=> 3-Phosphonooxypyruvate. O-Phospho-L-serine + 2-Oxoglutarate <=> 3-Phosphonooxypyruvate + L-Glutamate (R04173, EC 2.6.1.52). Catalysed by phosphoserine aminotransferase: Entas_1415.
- 3-Phosphonooxypyruvate <=> 3-Phospho-D-glycerate. 3-Phospho-D-glycerate + NAD+ <=> 3-Phosphonooxypyruvate + NADH + H+ (R01513, EC 1.1.1.95). Catalysed by D-3-phosphoglycerate dehydrogenase / 2-oxoglutarate reductase: Entas_3596.
- O-Phospho-L-serine => L-Cysteine. O-Phospho-L-serine + Hydrogen sulfide <=> L-Cysteine + Orthophosphate (R07274, EC 2.5.1.47). Catalysed by cysteine synthase: Entas_3148, Entas_0947.
- O-Acetyl-L-serine => S-Sulfo-L-cysteine. O-Acetyl-L-serine + Thiosulfate <=> S-Sulfo-L-cysteine + Acetate (R03132, EC 2.5.1.144). Catalysed by S-sulfo-L-cysteine synthase (O-acetyl-L-serine-dependent): Entas_3153.
- L-Methionine S-oxide => L-Methionine. L-Methionine + Thioredoxin disulfide + H2O <=> L-Methionine S-oxide + Thioredoxin (R02025, EC 1.8.4.14). Catalysed by L-methionine (R)-S-oxide reductase: Entas_2542.
- (2R)-3-Sulfolactate <=> 3-Sulfopyruvate. (2R)-3-Sulfolactate + NAD+ <=> 3-Sulfopyruvate + NADH + H+ (R07136, EC 1.1.1.37). Catalysed by malate dehydrogenase: Entas_3923.

## Compounds on the reference map, across all species
S-Adenosyl-L-methionine; S-Adenosyl-L-homocysteine; Pyruvate; L-Alanine; L-Aspartate; Glutathione; Sulfate; L-Serine; L-Methionine; Sulfite; L-Cysteine; 2-Oxobutanoate; L-Homocysteine; 5'-Methylthioadenosine; 3-Phospho-D-glycerate; L-Homoserine; Hydrogen sulfide; Methanethiol; L-Aspartate 4-semialdehyde; L-Cystine; L-Cysteate; 3-Sulfino-L-alanine; D-Cysteine; Mercaptopyruvate; O-Acetyl-L-serine; O-Phospho-L-serine; O-Acetyl-L-homoserine; O-Succinyl-L-homoserine; S-Adenosylmethioninamine; 4-Methylthio-2-oxobutanoic acid; 1-Aminocyclopropane-1-carboxylate; L-Homocystine; Thiocysteine; Dehydroalanine; L-Cystathionine; (S)-2-Aminobutanoate; L-Methionine S-oxide; 4-Phospho-L-aspartate; 5-Methylthio-D-ribose; N-Formylmethionine; 3-Phosphonooxypyruvate; S-Inosyl-L-homocysteine; S-Ribosyl-L-homocysteine; S-Methyl-5-thio-D-ribose 1-phosphate; S-Methyl-5-thio-D-ribulose 1-phosphate; Nicotianamine; Aminoacyl-L-methionine; S-Glutathionyl-L-cysteine; 3-Sulfinylpyruvate; 3-Sulfopyruvate; 3-Mercaptolactate; S-Sulfo-L-cysteine; Ethylene; 3-(Methylthio)propanoate; Sulfur dioxide; 1-Deoxy-D-xylulose 5-phosphate; HSO3-; (S)-3-Sulfolactate; (2R)-3-Sulfolactate; 1,2-Dihydroxy-5-(methylthio)pent-1-en-3-one; 2,3-Diketo-5-methylthiopentyl-1-phosphate; 2-Hydroxy-3-keto-5-methylthiopentenyl-1-phosphate; N-Acyl-L-homoserine lactone; 5'-S-Methyl-5'-thioinosine; gamma-L-Glutamyl-L-2-aminobutyrate; Ophthalmate; S-Methyl-1-thio-D-xylulose 5-phosphate

The pathway described above: Cysteine and methionine metabolism - Enterobacter soli
KEGG pathway eas00270
Class: Metabolism > Amino acid metabolism

Cysteine and methionine are sulfur-containing amino acids. Cysteine is synthesized from serine through different pathways in different organism groups. In bacteria and plants, cysteine is converted from serine (via acetylserine) by transfer of hydrogen sulfide. In animals, methionine-derived homocysteine is used as sulfur source and its condensation product with serine (cystathionine) is converted to cysteine. Cysteine is metabolized to pyruvate in multiple routes. Methionine is an essential amino acid, which animals cannot synthesize. In bacteria and plants, methionine is synthesized from aspartate. S-Adenosylmethionine (SAM), synthesized from methionine and ATP, is a methyl group donor in many important transfer reactions including DNA methylation for regulation of gene expression. SAM may also be used to regenerate methionine in the methionine salvage pathway.

## Modules complete in this genome
- Cysteine biosynthesis, serine => cysteine (M00021)
- Methionine salvage pathway (M00034)
- Cysteine biosynthesis, homocysteine + serine => cysteine (M00338)
- Methionine biosynthesis, aspartate => homoserine => methionine (M00017)

## Related pathways
- Glycolysis / Gluconeogenesis; Alanine, aspartate and glutamate metabolism; Glycine, serine and threonine metabolism; Valine, leucine and isoleucine biosynthesis; Taurine and hypotaurine metabolism; Glutathione metabolism; Pyruvate metabolism; Propanoate metabolism; Pantothenate and CoA biosynthesis; Terpenoid backbone biosynthesis; Sulfur metabolism
